Lipoprotein biosynthesis (signal peptide cleavage) in Deinococcus gobiensis I-0

Class: Protein modification. Proteins placed by automatic annotation (unreviewed entries).

Other members. Genes: lspA (DGo_CA2808, H8GV60), lspA (DGo_PC0198, H8H393), lspA (DGo_PC0216, H8H3B1)
